Protein modification > hydroxylation > prolyl hydroxylase
Glycine max, MapMan bin assignment (PLAZA 5.0)

Identifier: 18.9.1
Parent bin: Protein modification > hydroxylation

Genes assigned to this bin (23):
LOC100527885, LOC100775302, LOC100775928, LOC100776115, LOC100782154, LOC100783075, LOC100794585, LOC100795761, LOC100796794, LOC100798201, LOC100804652, LOC100805097, LOC100806046, LOC100809996, LOC100811068, LOC100811904, LOC100813618, LOC100816628, LOC100818586, LOC100818794, LOC100819289, LOC100820384, LOC100820606
